Cell Envelope Biosynthesis in Pseudomonas sabulinigri JCM 14963
Subsystem of EMBL GEMs Pseudomonas sabulinigri JCM 14963, a genome-scale metabolic model of Pseudomonas sabulinigri JCM 14963. It holds 126 reactions and 53 genes.
The model file names no subsystems; reactions are grouped by the subsystem or pathway that their identifiers have in BiGG, VMH, KEGG or MetaCyc, so a group may be only a fragment of its pathway.

reaction | equation | compartment | EC | gene rule | PMID
3-oxoacyl-[acyl-carrier-protein] reductase (n-C4:0) | Acetoacetyl-ACP + H+ + NADPH <-> (3R)-3-Hydroxyacyl-[acyl-carrier protein] + NADP+ | cytosol | 1.1.1.100 | WP_092284419.1 or WP_092284716.1 or WP_092286456.1 or WP_092287676.1 or WP_092288331.1 | -
3-hydroxyacyl-[acyl-carrier-protein] dehydratase (n-C4:0) | (3R)-3-Hydroxyacyl-[acyl-carrier protein] -> But-2-enoyl-[acyl-carrier protein] + H2O | cytosol | 4.2.1.58 | WP_092284006.1 or WP_092288049.1 | -
Enoyl-[acyl-carrier-protein] reductase (NADH) (n-C4:0) | But-2-enoyl-[acyl-carrier protein] + H+ + NADH -> Butyryl-ACP (n-C4:0ACP) + NAD+ | cytosol | 2.3.1.- | WP_092284565.1 or WP_092287398.1 | -
3-oxoacyl-[acyl-carrier-protein] synthase (n-C6:0) | Butyryl-ACP (n-C4:0ACP) + H+ + Malonyl-[acyl-carrier protein] -> 3-Oxohexanoyl-[acyl-carrier protein] + Acyl carrier protein + CO2 | cytosol | 2.3.1.86 | WP_092283833.1 or WP_092284008.1 or WP_092284415.1 or WP_092286541.1 or WP_092288343.1 | -
3-oxoacyl-[acyl-carrier-protein] reductase (n-C6:0) | 3-Oxohexanoyl-[acyl-carrier protein] + H+ + NADPH <-> (R)-3-Hydroxyhexanoyl-[acyl-carrier protein] + NADP+ | cytosol | 2.3.1.86 | WP_092284419.1 or WP_092284716.1 or WP_092286456.1 or WP_092287676.1 or WP_092288331.1 | -
3-hydroxyacyl-[acyl-carrier-protein] dehydratase (n-C6:0) | (R)-3-Hydroxyhexanoyl-[acyl-carrier protein] -> H2O + Trans-Hex-2-enoyl-[acyl-carrier protein] | cytosol | 4.2.1.59 | WP_092284006.1 or WP_092288049.1 | -
Enoyl-[acyl-carrier-protein] reductase (NADH) (n-C6:0) | H+ + NADH + Trans-Hex-2-enoyl-[acyl-carrier protein] -> Hexanoyl-ACP (n-C6:0ACP) + NAD+ | cytosol | 2.3.1.- | WP_092284565.1 or WP_092287398.1 | -
3-oxoacyl-[acyl-carrier-protein] synthase (n-C8:0) | H+ + Hexanoyl-ACP (n-C6:0ACP) + Malonyl-[acyl-carrier protein] -> 3-Oxooctanoyl-[acyl-carrier protein] + Acyl carrier protein + CO2 | cytosol | 2.3.1.86 | WP_092283833.1 or WP_092284008.1 or WP_092284415.1 or WP_092286541.1 or WP_092288343.1 | -
3-oxoacyl-[acyl-carrier-protein] reductase (n-C8:0) | 3-Oxooctanoyl-[acyl-carrier protein] + H+ + NADPH <-> (R)-3-Hydroxyoctanoyl-[acyl-carrier protein] + NADP+ | cytosol | 2.3.1.86 | WP_092284419.1 or WP_092284716.1 or WP_092286456.1 or WP_092287676.1 or WP_092288331.1 | -
3-hydroxyacyl-[acyl-carrier-protein] dehydratase (n-C8:0) | (R)-3-Hydroxyoctanoyl-[acyl-carrier protein] -> H2O + Trans-Oct-2-enoyl-[acyl-carrier protein] | cytosol | 4.2.1.59 | WP_092284006.1 or WP_092288049.1 | -
Enoyl-[acyl-carrier-protein] reductase (NADH) (n-C8:0) | H+ + NADH + Trans-Oct-2-enoyl-[acyl-carrier protein] -> NAD+ + Octanoyl-ACP (n-C8:0ACP) | cytosol | 2.3.1.- | WP_092284565.1 or WP_092287398.1 | -
3-oxoacyl-[acyl-carrier-protein] synthase (n-C10:0) | H+ + Malonyl-[acyl-carrier protein] + Octanoyl-ACP (n-C8:0ACP) -> 3-Oxodecanoyl-[acyl-carrier protein] + Acyl carrier protein + CO2 | cytosol | 2.3.1.86 | WP_092283833.1 or WP_092284008.1 or WP_092284415.1 or WP_092286541.1 or WP_092288343.1 | -
3-oxoacyl-[acyl-carrier-protein] reductase (n-C10:0) | 3-Oxodecanoyl-[acyl-carrier protein] + H+ + NADPH <-> (R)-3-Hydroxydecanoyl-[acyl-carrier protein] + NADP+ | cytosol | 2.3.1.86 | WP_092284419.1 or WP_092284716.1 or WP_092286456.1 or WP_092287676.1 or WP_092288331.1 | -
3-hydroxyacyl-[acyl-carrier-protein] dehydratase (n-C10:0) | (R)-3-Hydroxydecanoyl-[acyl-carrier protein] -> H2O + Trans-Dec-2-enoyl-[acyl-carrier protein] | cytosol | 4.2.1.59 | WP_092284006.1 or WP_092288049.1 | -
Enoyl-[acyl-carrier-protein] reductase (NADH) (n-C10:0) | H+ + NADH + Trans-Dec-2-enoyl-[acyl-carrier protein] -> Decanoyl-ACP (n-C10:0ACP) + NAD+ | cytosol | 2.3.1.- | WP_092284565.1 or WP_092287398.1 | -
3-oxoacyl-[acyl-carrier-protein] synthase (n-C12:0) | Decanoyl-ACP (n-C10:0ACP) + H+ + Malonyl-[acyl-carrier protein] -> 3-Oxododecanoyl-[acyl-carrier protein] + Acyl carrier protein + CO2 | cytosol | 2.3.1.86 | WP_092283833.1 or WP_092284008.1 or WP_092284415.1 or WP_092286541.1 or WP_092288343.1 | -
3-oxoacyl-[acyl-carrier-protein] reductase (n-C12:0) | 3-Oxododecanoyl-[acyl-carrier protein] + H+ + NADPH <-> (R)-3-Hydroxydodecanoyl-[acyl-carrier protein] + NADP+ | cytosol | 2.3.1.86 | WP_092284419.1 or WP_092284716.1 or WP_092286456.1 or WP_092287676.1 or WP_092288331.1 | -
3-hydroxyacyl-[acyl-carrier-protein] dehydratase (n-C12:0) | (R)-3-Hydroxydodecanoyl-[acyl-carrier protein] -> H2O + Trans-Dodec-2-enoyl-[acyl-carrier protein] | cytosol | 4.2.1.59 | WP_092284006.1 or WP_092288049.1 | -
Enoyl-[acyl-carrier-protein] reductase (NADH) (n-C12:0) | H+ + NADH + Trans-Dodec-2-enoyl-[acyl-carrier protein] -> Dodecanoyl-ACP (n-C12:0ACP) + NAD+ | cytosol | 2.3.1.- | WP_092284565.1 or WP_092287398.1 | -
3-oxoacyl-[acyl-carrier-protein] synthase (n-C14:0) | Dodecanoyl-ACP (n-C12:0ACP) + H+ + Malonyl-[acyl-carrier protein] -> 3-Oxotetradecanoyl-[acyl-carrier protein] + Acyl carrier protein + CO2 | cytosol | 2.3.1.86 | WP_092283833.1 or WP_092284008.1 or WP_092284415.1 or WP_092286541.1 or WP_092288343.1 | -
3-oxoacyl-[acyl-carrier-protein] reductase (n-C14:0) | 3-Oxotetradecanoyl-[acyl-carrier protein] + H+ + NADPH <-> (R)-3-Hydroxytetradecanoyl-[acyl-carrier protein] + NADP+ | cytosol | 2.3.1.86 | WP_092284419.1 or WP_092284716.1 or WP_092286456.1 or WP_092287676.1 or WP_092288331.1 | -
3-hydroxyacyl-[acyl-carrier-protein] dehydratase (n-C14:0) | (R)-3-Hydroxytetradecanoyl-[acyl-carrier protein] -> H2O + Trans-Tetradec-2-enoyl-[acyl-carrier protein] | cytosol | 4.2.1.59 | WP_092284006.1 or WP_092288049.1 | -
Enoyl-[acyl-carrier-protein] reductase (NADH) (n-C14:0) | H+ + NADH + Trans-Tetradec-2-enoyl-[acyl-carrier protein] -> Myristoyl-ACP (n-C14:0ACP) + NAD+ | cytosol | 2.3.1.- | WP_092284565.1 or WP_092287398.1 | -
3-oxoacyl-[acyl-carrier-protein] synthase (n-C16:0) | H+ + Malonyl-[acyl-carrier protein] + Myristoyl-ACP (n-C14:0ACP) -> 3-Oxohexadecanoyl-[acyl-carrier protein] + Acyl carrier protein + CO2 | cytosol | 2.3.1.86 | WP_092283833.1 or WP_092284008.1 or WP_092284415.1 or WP_092286541.1 or WP_092288343.1 | -
3-oxoacyl-[acyl-carrier-protein] reductase (n-C16:0) | 3-Oxohexadecanoyl-[acyl-carrier protein] + H+ + NADPH <-> R-3-hydroxypalmitoyl-[acyl-carrier protein] + NADP+ | cytosol | 2.3.1.86 | WP_092284419.1 or WP_092284716.1 or WP_092286456.1 or WP_092287676.1 or WP_092288331.1 | -
3-hydroxyacyl-[acyl-carrier-protein] dehydratase (n-C16:0) | R-3-hydroxypalmitoyl-[acyl-carrier protein] -> H2O + Trans-Hexadec-2-enoyl-[acyl-carrier protein] | cytosol | 4.2.1.59 | WP_092284006.1 or WP_092288049.1 | -
Enoyl-[acyl-carrier-protein] reductase (NADH) (n-C16:0) | H+ + NADH + Trans-Hexadec-2-enoyl-[acyl-carrier protein] -> NAD+ + Palmitoyl-ACP (n-C16:0ACP) | cytosol | 1.3.1.9 | WP_092284565.1 or WP_092287398.1 | -
3-oxoacyl-[acyl-carrier-protein] synthase (n-C18:0) | H+ + Malonyl-[acyl-carrier protein] + Palmitoyl-ACP (n-C16:0ACP) -> 3-Oxooctadecanoyl-[acyl-carrier protein] + Acyl carrier protein + CO2 | cytosol | 2.3.1.41 | WP_092283833.1 or WP_092284008.1 or WP_092284415.1 or WP_092286541.1 or WP_092288343.1 | -
3-oxoacyl-[acyl-carrier-protein] reductase (n-C18:0) | 3-Oxooctadecanoyl-[acyl-carrier protein] + H+ + NADPH <-> (R)-3-Hydroxyoctadecanoyl-[acyl-carrier protein] + NADP+ | cytosol | 1.1.1.100 | WP_092284419.1 or WP_092284716.1 or WP_092286456.1 or WP_092287676.1 or WP_092288331.1 | -
3-hydroxyacyl-[acyl-carrier-protein] dehydratase (n-C18:0) | (R)-3-Hydroxyoctadecanoyl-[acyl-carrier protein] -> H2O + Trans-octadec-2-enoyl-[acyl-carrier protein] | cytosol | 4.2.1.61 | WP_092284006.1 or WP_092288049.1 | -
Enoyl-[acyl-carrier-protein] reductase (NADH) (n-C18:0) | H+ + NADH + Trans-octadec-2-enoyl-[acyl-carrier protein] -> NAD+ + Octadecanoyl-ACP (n-C18:0ACP) | cytosol | 1.3.1.9 | WP_092284565.1 or WP_092287398.1 | -
Enoyl-[acyl-carrier-protein] reductase (NADPH) (n-C18:0) | H+ + NADPH + Trans-octadec-2-enoyl-[acyl-carrier protein] -> NADP+ + Octadecanoyl-ACP (n-C18:0ACP) | cytosol | 1.3.1.10 | WP_092284565.1 | -
Acyl-[acyl-carrier-protein] synthetase (n-C14:0) | Acyl carrier protein + ATP + Tetradecanoate (n-C14:0) -> AMP + Myristoyl-ACP (n-C14:0ACP) + Diphosphate | cytosol | 6.2.1.20 | WP_092282990.1 | -
Fatty-acyl-ACP hydrolase | H2O + Myristoyl-ACP (n-C14:0ACP) -> Acyl carrier protein + H+ + Tetradecanoate (n-C14:0) | cytosol | 3.1.2.14 | WP_092284892.1 | -
Acyl-[acyl-carrier-protein] synthetase  (n-C14:1) | Acyl carrier protein + ATP + Tetradecenoate (n-C14:1) -> AMP + Diphosphate + Cis-tetradec-7-enoyl-[acyl-carrier protein] (n-C14:1) | cytosol | 6.2.1.20 | WP_092282990.1 | -
3-oxoacyl-[acyl-carrier-protein] synthase (n-C16:1) | H+ + Malonyl-[acyl-carrier protein] + Cis-tetradec-7-enoyl-[acyl-carrier protein] (n-C14:1) -> 3-oxo-cis-palm-9-eoyl-[acyl-carrier protein] + Acyl carrier protein + CO2 | cytosol | 2.3.1.41 | WP_092283833.1 or WP_092284008.1 or WP_092286541.1 or WP_092288343.1 | -
3-oxoacyl-[acyl-carrier-protein] reductase (n-C16:1) | 3-oxo-cis-palm-9-eoyl-[acyl-carrier protein] + H+ + NADPH -> (R)-3-hydroxy-cis-palm-9-eoyl-[acyl-carrier protein] + NADP+ | cytosol | 1.1.1.100 | WP_092284419.1 or WP_092284716.1 or WP_092286456.1 or WP_092287676.1 or WP_092288331.1 | -
3-hydroxyacyl-[acyl-carrier-protein] dehydratase (n-C16:1) | (R)-3-hydroxy-cis-palm-9-eoyl-[acyl-carrier protein] -> H2O + Trans-3-cis-9-palmitoleoyl-[acyl-carrier protein] | cytosol | 4.2.1.61 | WP_092284006.1 or WP_092288049.1 | -
Enoyl-[acyl-carrier-protein] reductase (NADH) (n-C16:1) | H+ + NADH + Trans-3-cis-9-palmitoleoyl-[acyl-carrier protein] -> Cis-hexadec-9-enoyl-[acyl-carrier protein] (n-C16:1) + NAD+ | cytosol | 1.3.1.9 | WP_092284565.1 or WP_092287398.1 | -
3-oxoacyl-[acyl-carrier-protein] synthase (n-C18:1) | H+ + Cis-hexadec-9-enoyl-[acyl-carrier protein] (n-C16:1) + Malonyl-[acyl-carrier protein] -> 3-oxo-cis-vacc-11-enoyl-[acyl-carrier protein] + Acyl carrier protein + CO2 | cytosol | 2.3.1.179 | WP_092283833.1 or WP_092284008.1 or WP_092284415.1 or WP_092286541.1 or WP_092288343.1 | -
3-oxoacyl-[acyl-carrier-protein] reductase (n-C18:1) | 3-oxo-cis-vacc-11-enoyl-[acyl-carrier protein] + H+ + NADPH -> (R)-3-hydroxy-cis-vacc-11-enoyl-[acyl-carrier protein] + NADP+ | cytosol | 1.1.1.100 | WP_092284419.1 or WP_092284716.1 or WP_092286456.1 or WP_092287676.1 or WP_092288331.1 | -
3-hydroxyacyl-[acyl-carrier-protein] dehydratase (n-C18:1) | (R)-3-hydroxy-cis-vacc-11-enoyl-[acyl-carrier protein] -> H2O + Trans-3-cis-11-vacceoyl-[acyl-carrier protein] | cytosol | 4.2.1.61 | WP_092284006.1 or WP_092288049.1 | -
Enoyl-[acyl-carrier-protein] reductase (NADH) (n-C18:1) | H+ + NADH + Trans-3-cis-11-vacceoyl-[acyl-carrier protein] -> NAD+ + Cis-octadec-11-enoyl-[acyl-carrier protein] (n-C18:1) | cytosol | 1.3.1.9 | WP_092284565.1 or WP_092287398.1 | -
Enoyl-[acyl-carrier-protein] reductase (NADPH) (n-C18:1) | H+ + NADPH + Trans-3-cis-11-vacceoyl-[acyl-carrier protein] -> NADP+ + Cis-octadec-11-enoyl-[acyl-carrier protein] (n-C18:1) | cytosol | 1.3.1.10 | WP_092284565.1 | -
Acyl-[acyl-carrier-protein] synthetase  (n-C16:0) | Acyl carrier protein + ATP + Hexadecanoate (n-C16:0) -> AMP + Palmitoyl-ACP (n-C16:0ACP) + Diphosphate | cytosol | 6.2.1.20 | WP_092282990.1 | -
Fatty-acyl-ACP hydrolase | H2O + Palmitoyl-ACP (n-C16:0ACP) -> Acyl carrier protein + H+ + Hexadecanoate (n-C16:0) | cytosol | 3.1.2.14 | WP_092284892.1 | -
Acyl-[acyl-carrier-protein] synthetase  (n-C16:1) | Acyl carrier protein + ATP + Hexadecenoate (n-C16:1) -> AMP + Cis-hexadec-9-enoyl-[acyl-carrier protein] (n-C16:1) + Diphosphate | cytosol | - | WP_092282990.1 | -
Fatty-acyl-ACP hydrolase | H2O + Cis-hexadec-9-enoyl-[acyl-carrier protein] (n-C16:1) -> Acyl carrier protein + H+ + Hexadecenoate (n-C16:1) | cytosol | 3.1.2.14 | WP_092284892.1 | -
Acyl-[acyl-carrier-protein] synthetase  (n-C18:1) | Acyl carrier protein + ATP + Octadecenoate (n-C18:1) -> AMP + Cis-octadec-11-enoyl-[acyl-carrier protein] (n-C18:1) + Diphosphate | cytosol | - | WP_092282990.1 | -
Acyl-[acyl-carrier-protein] synthetase  (n-C18:0) | Acyl carrier protein + ATP + Octadecanoate (n-C18:0) -> AMP + Octadecanoyl-ACP (n-C18:0ACP) + Diphosphate | cytosol | 6.2.1.20 | WP_092282990.1 | -
Acyl-[acyl-carrier-protein] synthetase  (n-C12:0) | Acyl carrier protein + ATP + Dodecanoate (n-C12:0) -> AMP + Dodecanoyl-ACP (n-C12:0ACP) + Diphosphate | cytosol | 6.2.1. | WP_092282990.1 | -
Fatty-acyl-ACP hydrolase | Dodecanoyl-ACP (n-C12:0ACP) + H2O -> Acyl carrier protein + Dodecanoate (n-C12:0) + H+ | cytosol | 3.1.2.21 | WP_092284892.1 | -
Acyl-[acyl-carrier-protein] synthetase  (n-C10:0) | Acyl carrier protein + ATP + Decanoate (n-C10:0) -> AMP + Decanoyl-ACP (n-C10:0ACP) + Diphosphate | cytosol | 6.2.1.20 | WP_092282990.1 | -
Fatty-acyl-ACP hydrolase | Decanoyl-ACP (n-C10:0ACP) + H2O -> Acyl carrier protein + Decanoate (n-C10:0) + H+ | cytosol | 3.1.2.21 | WP_092284892.1 | -
Acyl-[acyl-carrier-protein] synthetase  (n-C8:0) | Acyl carrier protein + ATP + Octanoate (n-C8:0) -> AMP + Octanoyl-ACP (n-C8:0ACP) + Diphosphate | cytosol | 6.2.1. | WP_092282990.1 | -
Fatty-acyl-ACP hydrolase | H2O + Octanoyl-ACP (n-C8:0ACP) -> Acyl carrier protein + H+ + Octanoate (n-C8:0) | cytosol | 3.1.2.21 | WP_092284892.1 | -
Enoyl-[acyl-carrier-protein] reductase (NADPH) (n-C16:1) | H+ + NADPH + Trans-3-cis-9-palmitoleoyl-[acyl-carrier protein] -> Cis-hexadec-9-enoyl-[acyl-carrier protein] (n-C16:1) + NADP+ | cytosol | 1.3.1.10 | WP_092284565.1 | -
Fatty-acyl-ACP hydrolase | H2O + Cis-tetradec-7-enoyl-[acyl-carrier protein] (n-C14:1) -> Acyl carrier protein + H+ + Tetradecenoate (n-C14:1) | cytosol | 3.1.2.14 | WP_092284892.1 | -
Enoyl-[acyl-carrier-protein] reductase (NADPH) (n-C16:0) | H+ + NADPH + Trans-Hexadec-2-enoyl-[acyl-carrier protein] -> NADP+ + Palmitoyl-ACP (n-C16:0ACP) | cytosol | 1.3.1.10 | WP_092284565.1 | -
Enoyl-[acyl-carrier-protein] reductase (NADPH) (n-C14:0) | H+ + NADPH + Trans-Tetradec-2-enoyl-[acyl-carrier protein] -> Myristoyl-ACP (n-C14:0ACP) + NADP+ | cytosol | 2.3.1.86 | WP_092284565.1 | -
Enoyl-[acyl-carrier-protein] reductase (NADPH) (n-C12:0) | H+ + NADPH + Trans-Dodec-2-enoyl-[acyl-carrier protein] -> Dodecanoyl-ACP (n-C12:0ACP) + NADP+ | cytosol | 2.3.1.86 | WP_092284565.1 | -
Enoyl-[acyl-carrier-protein] reductase (NADPH) (n-C10:0) | H+ + NADPH + Trans-Dec-2-enoyl-[acyl-carrier protein] -> Decanoyl-ACP (n-C10:0ACP) + NADP+ | cytosol | 2.3.1.86 | WP_092284565.1 | -
Trans-2-decenoyl-ACP isomerase | Trans-Dec-2-enoyl-[acyl-carrier protein] <-> Cis-dec-3-enoyl-[acyl-carrier protein] (n-C10:1) | cytosol | - | WP_092284006.1 | -
3-oxoacyl-[acyl-carrier-protein] synthase (n-C12:1) | Cis-dec-3-enoyl-[acyl-carrier protein] (n-C10:1) + H+ + Malonyl-[acyl-carrier protein] -> 3-oxo-cis-dodec-5-enoyl-[acyl-carrier protein] + Acyl carrier protein + CO2 | cytosol | 2.3.1.41 | WP_092283833.1 or WP_092284008.1 or WP_092286541.1 or WP_092288343.1 | -
3-oxoacyl-[acyl-carrier-protein] reductase (n-C12:1) | 3-oxo-cis-dodec-5-enoyl-[acyl-carrier protein] + H+ + NADPH -> (R)-3-hydroxy-cis-dodec-5-enoyl-[acyl-carrier protein] + NADP+ | cytosol | 1.1.1.100 | WP_092284419.1 or WP_092284716.1 or WP_092286456.1 or WP_092287676.1 or WP_092288331.1 | -
3-hydroxyacyl-[acyl-carrier-protein] dehydratase (n-C12:1) | (R)-3-hydroxy-cis-dodec-5-enoyl-[acyl-carrier protein] -> H2O + Trans-3-cis-5-dodecenoyl-[acyl-carrier protein] | cytosol | 4.2.1.61 | WP_092284006.1 or WP_092288049.1 | -
Enoyl-[acyl-carrier-protein] reductase (NADH) (n-C12:1) | H+ + NADH + Trans-3-cis-5-dodecenoyl-[acyl-carrier protein] -> Cis-dodec-5-enoyl-[acyl-carrier protein] (n-C12:1) + NAD+ | cytosol | 1.3.1.9 | WP_092284565.1 or WP_092287398.1 | -
3-oxoacyl-[acyl-carrier-protein] synthase (n-C14:1) | Cis-dodec-5-enoyl-[acyl-carrier protein] (n-C12:1) + H+ + Malonyl-[acyl-carrier protein] -> 3-oxo-cis-myristol-7-eoyl-[acyl-carrier protein] + Acyl carrier protein + CO2 | cytosol | 2.3.1.41 | WP_092283833.1 or WP_092284008.1 or WP_092286541.1 or WP_092288343.1 | -
3-oxoacyl-[acyl-carrier-protein] reductase (n-C14:1) | 3-oxo-cis-myristol-7-eoyl-[acyl-carrier protein] + H+ + NADPH -> (R)-3-hydroxy-cis-myristol-7-eoyl-[acyl-carrier protein] + NADP+ | cytosol | 1.1.1.100 | WP_092284419.1 or WP_092284716.1 or WP_092286456.1 or WP_092287676.1 or WP_092288331.1 | -
3-hydroxyacyl-[acyl-carrier-protein] dehydratase (n-C14:1) | (R)-3-hydroxy-cis-myristol-7-eoyl-[acyl-carrier protein] -> H2O + Trans-3-cis-7-myristoleoyl-[acyl-carrier protein] | cytosol | 4.2.1.61 | WP_092284006.1 or WP_092288049.1 | -
Enoyl-[acyl-carrier-protein] reductase (NADH) (n-C14:1) | H+ + NADH + Trans-3-cis-7-myristoleoyl-[acyl-carrier protein] -> NAD+ + Cis-tetradec-7-enoyl-[acyl-carrier protein] (n-C14:1) | cytosol | 1.3.1.9 | WP_092284565.1 or WP_092287398.1 | -
Enoyl-[acyl-carrier-protein] reductase (NADPH) (n-C14:1) | H+ + NADPH + Trans-3-cis-7-myristoleoyl-[acyl-carrier protein] -> NADP+ + Cis-tetradec-7-enoyl-[acyl-carrier protein] (n-C14:1) | cytosol | 1.3.1.10 | WP_092284565.1 | -
Enoyl-[acyl-carrier-protein] reductase (NADPH) (n-C12:1) | H+ + NADPH + Trans-3-cis-5-dodecenoyl-[acyl-carrier protein] -> Cis-dodec-5-enoyl-[acyl-carrier protein] (n-C12:1) + NADP+ | cytosol | 1.3.1.10 | WP_092284565.1 | -
Enoyl-[acyl-carrier-protein] reductase (NADPH) (n-C8:0) | H+ + NADPH + Trans-Oct-2-enoyl-[acyl-carrier protein] -> NADP+ + Octanoyl-ACP (n-C8:0ACP) | cytosol | 2.3.1.86 | WP_092284565.1 | -
Enoyl-[acyl-carrier-protein] reductase (NADPH) (n-C6:0) | H+ + NADPH + Trans-Hex-2-enoyl-[acyl-carrier protein] -> Hexanoyl-ACP (n-C6:0ACP) + NADP+ | cytosol | 2.3.1.86 | WP_092284565.1 | -
Enoyl-[acyl-carrier-protein] reductase (NADPH) (n-C4:0) | But-2-enoyl-[acyl-carrier protein] + H+ + NADPH -> Butyryl-ACP (n-C4:0ACP) + NADP+ | cytosol | 2.3.1.86 | WP_092284565.1 | -
D-alanine-D-alanine ligase (reversible) | 2 D-Alanine + ATP <-> ADP + D-Alanyl-D-alanine + H+ + Phosphate | cytosol | 6.3.2.4 | WP_092285532.1 | -
UDP-N-acetylmuramoyl-L-alanyl-D-glutamyl-meso-2,6-diaminopimeloyl-D-alanyl-D-alanine synthetase | D-Alanyl-D-alanine + ATP + UDP-N-acetylmuramoyl-L-alanyl-D-gamma-glutamyl-meso-2,6-diaminopimelate -> ADP + H+ + Phosphate + UDP-N-acetylmuramoyl-L-alanyl-D-glutamyl-meso-2,6-diaminopimeloyl-D-alanyl-D-alanine | cytosol | 6.3.2.10 | WP_092285544.1 | -
Phospho-N-acetylmuramoyl-pentapeptide-transferase (meso-2,6-diaminopimelate) | Undecaprenyl phosphate + UDP-N-acetylmuramoyl-L-alanyl-D-glutamyl-meso-2,6-diaminopimeloyl-D-alanyl-D-alanine -> Undecaprenyl-diphospho-N-acetylmuramoyl-L-alanyl-D-glutamyl-meso-2,6-diaminopimeloyl-D-alanyl-D-alanine + UMP | cytosol | 2.7.8.13 | WP_092285542.1 | -
UDP-N-acetylglucosamine-N-acetylmuramyl-(pentapeptide)pyrophosphoryl-undecaprenol N-acetylglucosamine transferase | UDP-N-acetyl-D-glucosamine + Undecaprenyl-diphospho-N-acetylmuramoyl-L-alanyl-D-glutamyl-meso-2,6-diaminopimeloyl-D-alanyl-D-alanine -> H+ + Undecaprenyl-diphospho-N-acetylmuramoyl-(N-acetylglucosamine)-L-ala-D-glu-meso-2,6-diaminopimeloyl-D-ala-D-ala + UDP | cytosol | 2.4.1.227 | WP_092285536.1 | -
Ethanolamine ammonia-lyase | Ethanolamine -> Acetaldehyde + Ammonium | cytosol | 4.3.1.7 | WP_092283085.1 and WP_092283086.1 | -
Fatty-acid-CoA ligase (decanoate transport via vectoral Co-A coupling) | ATP [cytosol] + CoA [cytosol] + Decanoate (n-C10:0) [periplasm] + H+ [periplasm] -> AMP [cytosol] + Decanoyl-CoA (n-C10:0CoA) [cytosol] + H+ [cytosol] + Diphosphate [cytosol] | several | - | WP_092283839.1 or WP_092283841.1 or WP_092284004.1 or WP_092285686.1 or WP_092287272.1 | -
Fatty-acid-CoA thioesterase (decanoate) | Decanoyl-CoA (n-C10:0CoA) + H2O -> CoA + Decanoate (n-C10:0) + H+ | cytosol | 3.1.2.2 | WP_092288077.1 | -
Fatty-acid-CoA ligase (dodecanoate transport via vectoral Co-A coupling) | ATP [cytosol] + CoA [cytosol] + Dodecanoate (n-C12:0) [periplasm] + H+ [periplasm] -> AMP [cytosol] + Dodecanoyl-CoA (n-C12:0CoA) [cytosol] + H+ [cytosol] + Diphosphate [cytosol] | several | - | WP_092283839.1 or WP_092283841.1 or WP_092284004.1 or WP_092285686.1 or WP_092287272.1 | -
Fatty-acid-CoA thioesterase (dodecanoate) | Dodecanoyl-CoA (n-C12:0CoA) + H2O -> CoA + Dodecanoate (n-C12:0) + H+ | cytosol | 3.1.2.2 | WP_092288077.1 | -
Fatty-acid-CoA ligase (tetradecanoate transport via vectoral Co-A coupling) | ATP [cytosol] + CoA [cytosol] + H+ [periplasm] + Tetradecanoate (n-C14:0) [periplasm] -> AMP [cytosol] + H+ [cytosol] + Diphosphate [cytosol] + Tetradecanoyl-CoA (n-C14:0CoA) [cytosol] | several | - | WP_092283839.1 or WP_092283841.1 or WP_092284004.1 or WP_092285686.1 or WP_092287272.1 | -
Fatty-acid-CoA thioesterase (tetradecanoate) | H2O + Tetradecanoyl-CoA (n-C14:0CoA) -> CoA + H+ + Tetradecanoate (n-C14:0) | cytosol | 3.1.2.2 | WP_092287122.1 or WP_092288077.1 | -
Fatty-acid-CoA ligase (tetradecenoate transport via vectoral Co-A coupling) | ATP [cytosol] + CoA [cytosol] + H+ [periplasm] + Tetradecenoate (n-C14:1) [periplasm] -> AMP [cytosol] + H+ [cytosol] + Diphosphate [cytosol] + Tetradecenoyl-CoA (n-C14:1CoA) [cytosol] | several | - | WP_092284004.1 or WP_092285686.1 or WP_092287272.1 | -
Fatty-acid-CoA thioesterase (tetradecenoate) | H2O + Tetradecenoyl-CoA (n-C14:1CoA) -> CoA + H+ + Tetradecenoate (n-C14:1) | cytosol | - | WP_092288077.1 | -
Fatty-acid-CoA ligase (hexadecanoate transport via vectoral Co-A coupling) | ATP [cytosol] + CoA [cytosol] + H+ [periplasm] + Hexadecanoate (n-C16:0) [periplasm] -> AMP [cytosol] + H+ [cytosol] + Palmitoyl-CoA (n-C16:0CoA) [cytosol] + Diphosphate [cytosol] | several | - | WP_092283839.1 or WP_092283841.1 or WP_092284004.1 or WP_092285686.1 or WP_092287272.1 | -
Fatty-acid-CoA thioesterase (hexadecanoate) | H2O + Palmitoyl-CoA (n-C16:0CoA) -> CoA + H+ + Hexadecanoate (n-C16:0) | cytosol | 3.1.2.22 | WP_092287122.1 or WP_092288077.1 | -
Fatty-acid-CoA ligase (hexadecenoate transport via vectoral Co-A coupling) | ATP [cytosol] + CoA [cytosol] + H+ [periplasm] + Hexadecenoate (n-C16:1) [periplasm] -> AMP [cytosol] + H+ [cytosol] + Hexadecenoyl-CoA (n-C16:1CoA) [cytosol] + Diphosphate [cytosol] | several | - | WP_092284004.1 or WP_092285686.1 or WP_092287272.1 | -
Fatty-acid-CoA thioesterase (hexadecenoate) | H2O + Hexadecenoyl-CoA (n-C16:1CoA) -> CoA + H+ + Hexadecenoate (n-C16:1) | cytosol | - | WP_092287122.1 or WP_092288077.1 | -
Fatty-acid-CoA ligase (octadecanoate transport via vectoral Co-A coupling) | ATP [cytosol] + CoA [cytosol] + H+ [periplasm] + Octadecanoate (n-C18:0) [periplasm] -> AMP [cytosol] + H+ [cytosol] + Diphosphate [cytosol] + Stearoyl-CoA (n-C18:0CoA) [cytosol] | several | - | WP_092284004.1 or WP_092285686.1 or WP_092287272.1 | -
Fatty-acid-CoA thioesterase (octadecanoate) | H2O + Stearoyl-CoA (n-C18:0CoA) -> CoA + H+ + Octadecanoate (n-C18:0) | cytosol | 3.1.2.2 | WP_092288077.1 | -
Fatty-acid-CoA ligase (octadecenoate transport via vectoral Co-A coupling) | ATP [cytosol] + CoA [cytosol] + H+ [periplasm] + Octadecenoate (n-C18:1) [periplasm] -> AMP [cytosol] + H+ [cytosol] + Octadecenoyl-CoA (n-C18:1CoA) [cytosol] + Diphosphate [cytosol] | several | - | WP_092284004.1 or WP_092285686.1 or WP_092287272.1 | -
Fatty-acid-CoA thioesterase (octadecenoate) | H2O + Octadecenoyl-CoA (n-C18:1CoA) -> CoA + H+ + Octadecenoate (n-C18:1) | cytosol | - | WP_092288077.1 | -
Fatty-acid-CoA ligase (hexanoate transport via vectoral Co-A coupling) | ATP [cytosol] + CoA [cytosol] + H+ [periplasm] + Hexanoate (n-C6:0) [periplasm] -> AMP [cytosol] + H+ [cytosol] + Hexanoyl-CoA (n-C6:0CoA) [cytosol] + Diphosphate [cytosol] | several | - | WP_092283839.1 or WP_092283841.1 or WP_092284004.1 or WP_092285686.1 or WP_092287272.1 | -
Fatty-acid-CoA thioesterase (hexanoate) | H2O + Hexanoyl-CoA (n-C6:0CoA) -> CoA + H+ + Hexanoate (n-C6:0) | cytosol | - | WP_092288077.1 | -
Fatty-acid-CoA ligase (octanoate transport via vectoral Co-A coupling) | ATP [cytosol] + CoA [cytosol] + H+ [periplasm] + Octanoate (n-C8:0) [periplasm] -> AMP [cytosol] + H+ [cytosol] + Octanoyl-CoA (n-C8:0CoA) [cytosol] + Diphosphate [cytosol] | several | - | WP_092283839.1 or WP_092283841.1 or WP_092284004.1 or WP_092285686.1 or WP_092287272.1 | -
Fatty-acid-CoA thioesterase (octanoate) | H2O + Octanoyl-CoA (n-C8:0CoA) -> CoA + H+ + Octanoate (n-C8:0) | cytosol | - | WP_092288077.1 | -
Glucosamine-1-phosphate N-acetyltransferase | Acetyl-CoA + D-Glucosamine 1-phosphate -> N-Acetyl-D-glucosamine 1-phosphate + CoA + H+ | cytosol | 2.3.1.157 | WP_092287020.1 | -
UDP-N-acetylglucosamine diphosphorylase | N-Acetyl-D-glucosamine 1-phosphate + H+ + UTP -> Diphosphate + UDP-N-acetyl-D-glucosamine | cytosol | 2.7.7.23 | WP_092287020.1 | -
UDP-N-acetylglucosamine 1-carboxyvinyltransferase | Phosphoenolpyruvate + UDP-N-acetyl-D-glucosamine -> Phosphate + UDP-N-acetyl-3-O-(1-carboxyvinyl)-D-glucosamine | cytosol | 2.5.1.7 | WP_092287896.1 | -
UDP-N-acetylenolpyruvoylglucosamine reductase | H+ + NADPH + UDP-N-acetyl-3-O-(1-carboxyvinyl)-D-glucosamine -> NADP+ + UDP-N-acetylmuramate | cytosol | 1.3.1.98 | WP_092284435.1 | -
UDP-N-acetylmuramoyl-L-alanine synthetase | L-Alanine + ATP + UDP-N-acetylmuramate -> ADP + H+ + Phosphate + UDP-N-acetylmuramoyl-L-alanine | cytosol | 6.3.2.8 | WP_092285534.1 | -
UDP-N-acetylmuramoyl-L-alanyl-D-glutamate synthetase | ATP + D-Glutamate + UDP-N-acetylmuramoyl-L-alanine -> ADP + H+ + Phosphate + UDP-N-acetylmuramoyl-L-alanyl-D-glutamate | cytosol | 6.3.2.9 | WP_092285540.1 | -
UDP-N-acetylmuramoyl-L-alanyl-D-glutamyl-meso-2,6-diaminopimelate synthetase | Meso-2,6-Diaminoheptanedioate + ATP + UDP-N-acetylmuramoyl-L-alanyl-D-glutamate -> ADP + H+ + Phosphate + UDP-N-acetylmuramoyl-L-alanyl-D-gamma-glutamyl-meso-2,6-diaminopimelate | cytosol | 6.3.2.13 | WP_092285546.1 | -
Alpha-D-glucose cytidylyltransferase | CTP + D-Glucose 1-phosphate + H+ <-> Diphosphate + CDP-glucose | cytosol | 2.7.7.33 | WP_092285046.1 | -
CDP glucose 4 6 dehydratase | CDP-glucose -> H2O + CDP-4-dehydro-6-deoxy-D-glucose | cytosol | 4.2.1.45 | - | -
CDP 4 dehydro 6 deoxyglucose reductase | H+ + NADH + CDP-4-dehydro-6-deoxy-D-glucose -> H2O + NAD+ + CDP-4-dehydro-3-6-dideoxy-D-glucose | cytosol | - | - | -
CDP abequose synthase | H+ + NADH + CDP-4-dehydro-3-6-dideoxy-D-glucose -> NAD+ + CDP-abequose | cytosol | - | - | -
Glucose-1-phosphate thymidylyltransferase | DTTP + D-Glucose 1-phosphate + H+ -> DTDPglucose + Diphosphate | cytosol | 2.7.7.24 | WP_092285046.1 or WP_092285050.1 | -
DTDPglucose 4,6-dehydratase | DTDPglucose -> DTDP-4-dehydro-6-deoxy-D-glucose + H2O | cytosol | 4.2.1.46 | WP_092285044.1 or WP_092285048.1 or WP_092285374.1 | -
DTDP-4-dehydrorhamnose 3,5-epimerase | DTDP-4-dehydro-6-deoxy-D-glucose -> DTDP-4-dehydro-6-deoxy-L-mannose | cytosol | 5.1.3.13 | WP_092285052.1 | -
DTDP-4-dehydrorhamnose reductase | DTDP-4-dehydro-6-deoxy-L-mannose + H+ + NADPH -> DTDP-L-rhamnose + NADP+ | cytosol | 1.1.1.133 | WP_092285054.1 | -
UTP-glucose-1-phosphate uridylyltransferase (irreversible) | D-Glucose 1-phosphate + H+ + UTP -> Diphosphate + UDPglucose | cytosol | 2.7.7.9 | WP_092283008.1 | -
UDPglucose 6-dehydrogenase | H2O + 2 NAD+ + UDPglucose -> 3 H+ + 2 NADH + UDP-D-glucuronate | cytosol | 1.1.1.22 | WP_092283020.1 or WP_092283679.1 or WP_092285459.1 | -
Glutamine-fructose-6-phosphate transaminase | D-Fructose 6-phosphate + L-Glutamine -> D-Glucosamine 6-phosphate + L-Glutamate | cytosol | 2.6.1.16 | WP_092283023.1 | -
Phosphoglucosamine mutase | D-Glucosamine 1-phosphate <-> D-Glucosamine 6-phosphate | cytosol | 5.4.2.10 | WP_092287698.1 | -
Glutamate racemase | D-Glutamate <-> L-Glutamate | cytosol | 5.1.1.3 | WP_092288523.1 | -
Mannose-1-phosphate guanylyltransferase (GDP) | GDP + H+ + D-Mannose 1-phosphate -> GDP-D-mannose + Phosphate | cytosol | 2.7.7.22 | WP_092285040.1 | -
Myo-inositol 1-phosphatase | H2O + 1D-myo-Inositol 1-phosphate -> Myo-Inositol + Phosphate | cytosol | 3.1.3.25 | WP_092285640.1 | -
O-antigen Acetyl-Transferase | Acetyl-CoA + Undecaprenyl diphosphate galactose-rhamnose-mannose-abequose -> CoA + Undecaprenyl diphosphate galactose-rhamnose-mannose-abequose-acetyl | cytosol | - | - | -
Undecaprenyl-diphosphatase | H2O + Undecaprenyl diphosphate -> H+ + Phosphate + Undecaprenyl phosphate | cytosol | - | WP_092285963.1 or WP_092288485.1 | -
Undecaprenyl-diphosphatase (periplasm) | H2O + Undecaprenyl diphosphate -> H+ + Phosphate + Undecaprenyl phosphate | extracellular space | - | WP_092288485.1 | -